Pathway: Base excision repair - Desulfitobacterium hafniense DCB-2
KEGG pathway dhd03410
Organism: Desulfitobacterium hafniense DCB-2 (Prokaryotes > Bacteria > Clostridia > Desulfitobacterium)
Derived from the reference map by orthology, which does not show that the pathway is active here.
Class: Genetic Information Processing > Replication and repair

Base excision repair (BER) is the predominant DNA damage repair pathway for the processing of small base lesions, derived from oxidation and alkylation damages. BER is normally defined as DNA repair initiated by lesion-specific DNA glycosylases and completed by either of the two sub-pathways: short-patch BER where only one nucleotide is replaced and long-patch BER where 2-13 nucleotides are replaced. Each sub-pathway of BER relies on the formation of protein complexes that assemble at the site of the DNA lesion and facilitate repair in a coordinated fashion. This process of complex formation appears to provide an increase in specificity and efficiency to the BER pathway, thereby facilitating the maintenance of genome integrity by preventing the accumulation of highly toxic repair intermediates.

Genes
Dhaf_3057: endonuclease III [K10773; EC 3.2.2.-, 4.2.99.18]
Dhaf_2288: uracil-DNA glycosylase [K03648; EC 3.2.2.27]
Dhaf_4428: A/G-specific adenine glycosylase [K03575; EC 3.2.2.31]
Dhaf_1650: DNA-3-methyladenine glycosylase [K03652; EC 3.2.2.21]
Dhaf_0761: formamidopyrimidine-DNA glycosylase [K10563; EC 3.2.2.23, 4.2.99.18]
Dhaf_1266: DNA-(apurinic or apyrimidinic site) lyase [K10563; EC 3.2.2.23, 4.2.99.18]
Dhaf_2469: formamidopyrimidine-DNA glycosylase [K10563; EC 3.2.2.23, 4.2.99.18]
Dhaf_3244: HhH-GPD family protein [K01247; EC 3.2.2.21]
Dhaf_1933: DNA-3-methyladenine glycosylase I [K01246; EC 3.2.2.20]
Dhaf_1619: Uracil-DNA glycosylase superfamily [K21929; EC 3.2.2.27]
Dhaf_4586: exodeoxyribonuclease III Xth [K01142; EC 3.1.11.2]
Dhaf_1641: Xylose isomerase domain protein TIM barrel [K01151; EC 3.1.21.2]
Dhaf_3723: Xylose isomerase domain protein TIM barrel [K01151; EC 3.1.21.2]
Dhaf_3611: single-stranded-DNA-specific exonuclease RecJ [K07462; EC 3.1.-.-]
Dhaf_1517: DNA ligase, NAD-dependent [K01972; EC 6.5.1.2]
